Organism: Brassica oleracea
Source: MapMan bin assignment (PLAZA 5.0)

Membrane factor (2):
BolC7t42928H, BolC7t40687H

ECHIDNA-YIP complex (8):
BolC5t29490H, BolC5t34851H, BolC3t21189H, BolC8t48900H, BolC1t05704H, BolC8t52489H, BolC3t16428H, BolC1t00869H

MapMan bin: Vesicle trafficking > exocytic trafficking > secretory vesicle trafficking
Identifier: 22.5.3
Parent bin: Vesicle trafficking > exocytic trafficking
Child terms with annotated genes: Vesicle trafficking > exocytic trafficking > secretory vesicle trafficking > membrane trafficking factor (GFS9) (2); Vesicle trafficking > exocytic trafficking > secretory vesicle trafficking > ECHIDNA-YIP trafficking complex (8)
